A KEGG organism pathway
Organism: Rhodococcus oxybenzonivorans (Prokaryotes > Bacteria > Actinomycetota > Rhodococcus)
Projected from a reference pathway through KEGG orthologs, so not all of it need apply to this organism.

Reaction sequence 1:
Step 1: Phosphatidate => CDP-diacylglycerol. CTP + Phosphatidate <=> Diphosphate + CDP-diacylglycerol (R01799, EC 2.7.7.41). Catalysed by phosphatidate cytidylyltransferase: CBI38_17935.
Step 2: CDP-diacylglycerol => Phosphatidylserine. CDP-diacylglycerol + L-Serine <=> CMP + Phosphatidylserine (R01800, EC 2.7.8.8). Catalysed by CDP-diacylglycerol---serine O-phosphatidyltransferase: CBI38_07345.
Step 3: Phosphatidylserine => Phosphatidylethanolamine. Phosphatidylserine <=> Phosphatidylethanolamine + CO2 (R02055, EC 4.1.1.65). Catalysed by phosphatidylserine decarboxylase: CBI38_07350.

Further reactions:
  1,2-Diacyl-sn-glycerol => Phosphatidate. ATP + 1,2-Diacyl-sn-glycerol <=> ADP + Phosphatidate (R02240, EC 2.7.1.107). Catalysed by diacylglycerol kinase (ATP): CBI38_26035.
  sn-Glycero-3-phosphocholine => sn-Glycerol 3-phosphate + Choline. sn-Glycero-3-phosphocholine + H2O <=> Choline + sn-Glycerol 3-phosphate (R01030, EC 3.1.4.46). Catalysed by glycerophosphoryl diester phosphodiesterase: CBI38_02035.
  sn-Glycerol 3-phosphate <=> Glycerone phosphate. sn-Glycerol 3-phosphate + NAD+ <=> Glycerone phosphate + NADH + H+ (R00842, EC 1.1.1.94). Catalysed by glycerol-3-phosphate dehydrogenase (NAD(P)+): CBI38_18255, CBI38_27170.
  1-Acyl-sn-glycerol 3-phosphate => Phosphatidate. Phosphatidate + CoA <=> 1-Acyl-sn-glycerol 3-phosphate + Acyl-CoA (R02241, EC 2.3.1.51). Catalysed by 1-acyl-sn-glycerol-3-phosphate acyltransferase: CBI38_12310.
  sn-Glycerol 3-phosphate <=> Glycerone phosphate. sn-Glycerol 3-phosphate + NADP+ <=> Glycerone phosphate + NADPH + H+ (R00844, EC 1.1.1.94). Catalysed by glycerol-3-phosphate dehydrogenase (NAD(P)+): CBI38_18255, CBI38_27170.
  sn-Glycerol 3-phosphate <=> Glycerone phosphate. sn-Glycerol 3-phosphate + FAD <=> Glycerone phosphate + FADH2 (R00848, EC 1.1.5.3). Catalysed by glycerol-3-phosphate dehydrogenase: CBI38_17505, CBI38_19425.
  sn-Glycerol 3-phosphate => 1-Acyl-sn-glycerol 3-phosphate. sn-Glycerol 3-phosphate + Acyl-CoA <=> 1-Acyl-sn-glycerol 3-phosphate + CoA (R00851, EC 2.3.1.15). Catalysed by glycerol-3-phosphate O-acyltransferase: CBI38_23050.
  Ethanolamine <=> Acetaldehyde. Ethanolamine <=> Acetaldehyde + Ammonia (R00749, EC 4.3.1.7). Catalysed by ethanolamine ammonia-lyase large subunit: CBI38_20335; ethanolamine ammonia-lyase small subunit: CBI38_20330.
  sn-Glycero-3-phosphoethanolamine => Ethanolamine + sn-Glycerol 3-phosphate. sn-Glycero-3-phosphoethanolamine + H2O <=> Ethanolamine + sn-Glycerol 3-phosphate (R01470, EC 3.1.4.46). Catalysed by glycerophosphoryl diester phosphodiesterase: CBI38_02035.
  CDP-diacylglycerol => Phosphatidylglycerophosphate. CDP-diacylglycerol + sn-Glycerol 3-phosphate <=> CMP + Phosphatidylglycerophosphate (R01801, EC 2.7.8.5). Catalysed by CDP-diacylglycerol---glycerol-3-phosphate 3-phosphatidyltransferase: CBI38_17545.
  CDP-diacylglycerol + Phosphatidylglycerol => Cardiolipin. Phosphatidylglycerol + CDP-diacylglycerol <=> Cardiolipin + CMP (R02030, EC 2.7.8.41). Catalysed by cardiolipin synthase (CMP-forming): CBI38_13270.

Compounds on the reference map, across all species:
Acyl-CoA; L-Serine; Acetaldehyde; sn-Glycerol 3-phosphate; Glycerone phosphate; Choline; Phosphatidylcholine; Ethanolamine; CDP-diacylglycerol; CDP-choline; Phosphatidylglycerol; Ethanolamine phosphate; Phosphatidylethanolamine; Phosphatidate; CDP-glycerol; CDP-ethanolamine; Choline phosphate; sn-Glycerol 1-phosphate; 1,2-Diacyl-sn-glycerol; sn-Glycero-3-phosphocholine; 1-Acyl-sn-glycerol 3-phosphate; 1-Phosphatidyl-D-myo-inositol; N-Methylethanolamine phosphate; sn-Glycero-3-phosphoethanolamine; Phosphatidyl-N-methylethanolamine; Acetylcholine; Phosphatidylserine; Acylglycerone phosphate; 1-Acylglycerophosphoinositol; L-Serine-phosphoethanolamine; Phosphatidylglycerophosphate; 2-Acyl-sn-glycerol 3-phosphate; 1-Acyl-sn-glycero-3-phosphocholine; 2-Acyl-sn-glycero-3-phosphocholine; Phosphatidyl-N-dimethylethanolamine; 1-Acyl-sn-glycero-3-phosphoethanolamine; 3-(O-Geranylgeranyl)-sn-glycerol 1-phosphate; 2,3-Bis-(O-geranylgeranyl)-sn-glycerol 1-phosphate; 2-Acyl-sn-glycero-3-phosphoethanolamine; 2-Acyl-sn-glycero-3-phosphoserine; Aminoacyl-phosphatidylglycerol; Cardiolipin; Triethanolamine; Diethanolamine; Phosphodimethylethanolamine; CDP-2,3-bis-(O-geranylgeranyl)-sn-glycerol; 1-Acyl-sn-glycero-3-phosphoserine; 1-Acyl-sn-glycero-3-phosphoglycerol; Monolysocardiolipin; Diacylglycerylhomoserine; Diacylglyceryl-N,N,N-trimethylhomoserine; 2,3-Bis-(O-geranylgeranyl)-sn-glycero-1-phospho-L-serine; 2,3-Bis-(O-phytanyl)-sn-glycerol 1-phosphate; Heptaprenylglyceryl phosphate; Heptaprenylglycerol; Diacetylheptaprenylglycerol

Name of this pathway: Glycerophospholipid metabolism - Rhodococcus oxybenzonivorans
KEGG pathway roz00564
Class: Metabolism > Lipid metabolism

Modules complete in this genome:
  Phosphatidylethanolamine (PE) biosynthesis, PA => PS => PE (M00093)

Related pathways:
  Glycolysis / Gluconeogenesis; Glycine, serine and threonine metabolism; Glycerolipid metabolism; Inositol phosphate metabolism; Pyruvate metabolism
